AGORA2 Murdochiella vaginalis DSM 102237: Glycerophospholipid metabolism
Organism: Murdochiella vaginalis DSM 102237
96 reactions and 7 genes.
Reactions are grouped by the subsystem they have in other AGORA2 strains.

1. myristoyl-1-acylglycerol-3-phosphate O-acyltransferase, EC 2.3.1.51
   1-tetradecanoyl-sn-glycerol 3-phosphate + Tetradecanoyl-CoA (n-C14:0CoA) → CoA + 1,2-ditetradecanoyl-sn-glycerol 3-phosphate  (cytoplasm)
   Genes: BN8034_RS05025

2. CDP-diacylglycerol synthetase (n-C14:0), EC 2.7.7.41
   CTP + H+ + 1,2-ditetradecanoyl-sn-glycerol 3-phosphate → CDP-1,2-ditetradecanoylglycerol + Diphosphate  (cytoplasm)
   Genes: BN8034_RS05340

3. Phosphatidylglycerol synthase (n-C14:0), EC 2.7.8.5
   CDP-1,2-ditetradecanoylglycerol + Glycerol 3-phosphate → CMP + H+ + Phosphatidylglycerophosphate (ditetradecanoyl, n-C14:0)  (cytoplasm)
   Genes: BN8034_RS05240

4. stearoyl-1-acylglycerol-3-phosphate O-acyltransferase, EC 2.3.1.51
   1-octadecanoyl-sn-glycerol 3-phosphate + Stearoyl-CoA (n-C18:0CoA) → CoA + 1,2-dioctadecanoyl-sn-glycerol 3-phosphate  (cytoplasm)
   Genes: BN8034_RS05025

5. CDP-diacylglycerol synthetase (n-C18:0), EC 2.7.7.41
   CTP + H+ + 1,2-dioctadecanoyl-sn-glycerol 3-phosphate → CDP-1,2-dioctadecanoylglycerol + Diphosphate  (cytoplasm)
   Genes: BN8034_RS05340

6. Phosphatidylglycerol synthase (n-C18:0), EC 2.7.8.5
   CDP-1,2-dioctadecanoylglycerol + Glycerol 3-phosphate → CMP + H+ + Phosphatidylglycerophosphate (dioctadecanoyl, n-C18:0)  (cytoplasm)
   Genes: BN8034_RS05240

7. phosphatidylglycerol phosphate phosphatase (n-C18:0), EC 3.1.3.27
   H2O + Phosphatidylglycerophosphate (dioctadecanoyl, n-C18:0) → Phosphatidylglycerol (dioctadecanoyl, n-C18:0) + phosphate  (cytoplasm)

8. stearoyl-cardiolipin synthase, EC 2.7.8.-
   2 Phosphatidylglycerol (dioctadecanoyl, n-C18:0) ⇌ cardiolipin (tetraoctadecanoyl, n-C18:0) + Glycerol  (cytoplasm)

9. Glycerol Kinase, EC 2.7.1.30
   ATP + Glycerol → ADP + Glycerol 3-phosphate + H+  (cytoplasm)
   Genes: BN8034_RS03720

10. glycerol-3-phosphate acyltransferase (C12:0), EC 2.3.1.15
   Dodecanoyl-ACP (n-C12:0ACP) + Glycerol 3-phosphate → 1-acyl-sn-glycerol 3-phosphate(2-) + acyl carrier protein  (cytoplasm)
   Genes: BN8034_RS06835

11. 1-tetradecanoyl-sn-glycerol 3-phosphate O-acyltransferase (n-C12:0), EC 2.3.1.51
   1-acyl-sn-glycerol 3-phosphate(2-) + Dodecanoyl-ACP (n-C12:0ACP) → acyl carrier protein + 1,2-didodecanoyl-sn-glycerol 3-phosphate  (cytoplasm)
   Genes: BN8034_RS05025

12. CDP-diacylglycerol synthetase (n-C12:0), EC 2.7.7.41
   CTP + H+ + 1,2-didodecanoyl-sn-glycerol 3-phosphate → CDP-1,2-didodecanoylglycerol + Diphosphate  (cytoplasm)
   Genes: BN8034_RS05340

13. Phosphatidylglycerol synthase (n-C12:0), EC 2.7.8.5
   CDP-1,2-didodecanoylglycerol + Glycerol 3-phosphate → CMP + H+ + Phosphatidylglycerophosphate (didodecanoyl, n-C12:0)  (cytoplasm)
   Genes: BN8034_RS05240

14. Lysophospholipase L1 (2-acylglycerophosphotidate, n-C12:0), EC 3.1.1.5
   1-acyl-sn-glycerol 3-phosphate(2-) + H2O → laurate + Glycerol 3-phosphate + H+  (cytoplasm)
   Genes: BN8034_RS06365

15. glycerol-3-phosphate acyltransferase (C14:1), EC 2.3.1.15
   Glycerol 3-phosphate + cis-tetradec-7-enoyl-[acyl-carrier protein] (n-C14:1) → 1-tetradec-7-enoyl-sn-glycerol 3-phosphate + acyl carrier protein  (cytoplasm)
   Genes: BN8034_RS06835

16. 1-tetradec-7-enoyl-sn-glycerol 3-phosphate O-acyltransferase (n-C14:1), EC 2.3.1.51
   1-tetradec-7-enoyl-sn-glycerol 3-phosphate + cis-tetradec-7-enoyl-[acyl-carrier protein] (n-C14:1) → acyl carrier protein + 1,2-ditetradec-7-enoyl-sn-glycerol 3-phosphate  (cytoplasm)
   Genes: BN8034_RS05025

17. CDP-diacylglycerol synthetase (n-C14:1), EC 2.7.7.41
   CTP + H+ + 1,2-ditetradec-7-enoyl-sn-glycerol 3-phosphate → CDP-1,2-ditetradec-7-enoylglycerol + Diphosphate  (cytoplasm)
   Genes: BN8034_RS05340

18. Phosphatidylglycerol synthase (n-C14:1), EC 2.7.8.5
   CDP-1,2-ditetradec-7-enoylglycerol + Glycerol 3-phosphate → CMP + H+ + Phosphatidylglycerophosphate (ditetradec-7-enoyl, n-C14:1)  (cytoplasm)
   Genes: BN8034_RS05240

19. Lysophospholipase L1 (2-acylglycerophosphotidate, n-C14:1), EC 3.1.1.5
   1-tetradec-7-enoyl-sn-glycerol 3-phosphate + H2O → Glycerol 3-phosphate + H+ + tetradecenoate (n-C14:1)  (cytoplasm)
   Genes: BN8034_RS06365

20. glycerol-3-phosphate acyltransferase (C16:0), EC 2.3.1.15
   Glycerol 3-phosphate + Palmitoyl-ACP (n-C16:0ACP) → 1-hexadecanoyl-sn-glycerol 3-phosphate + acyl carrier protein  (cytoplasm)
   Genes: BN8034_RS06835

21. palmitoyl-1-acylglycerol-3-phosphate O-acyltransferase, EC 2.3.1.51
   1-hexadecanoyl-sn-glycerol 3-phosphate + Palmitoyl-CoA (n-C16:0CoA) → CoA + 1,2-dihexadecanoyl-sn-glycerol 3-phosphate  (cytoplasm)
   Genes: BN8034_RS05025

22. CDP-diacylglycerol synthetase (n-C16:0), EC 2.7.7.41
   CTP + H+ + 1,2-dihexadecanoyl-sn-glycerol 3-phosphate → CDP-1,2-dihexadecanoylglycerol + Diphosphate  (cytoplasm)
   Genes: BN8034_RS05340

23. Phosphatidylglycerol synthase (n-C16:0), EC 2.7.8.5
   CDP-1,2-dihexadecanoylglycerol + Glycerol 3-phosphate → CMP + H+ + Phosphatidylglycerophosphate (dihexadecanoyl, n-C16:0)  (cytoplasm)
   Genes: BN8034_RS05240

24. 1-hexadecanoyl-sn-glycerol 3-phosphate O-acyltransferase (n-C16:0), EC 2.3.1.51
   1-hexadecanoyl-sn-glycerol 3-phosphate + Palmitoyl-ACP (n-C16:0ACP) → acyl carrier protein + 1,2-dihexadecanoyl-sn-glycerol 3-phosphate  (cytoplasm)
   Genes: BN8034_RS05025

25. Lysophospholipase L1 (2-acylglycerophosphotidate, n-C16:0), EC 3.1.1.5
   1-hexadecanoyl-sn-glycerol 3-phosphate + H2O → Glycerol 3-phosphate + H+ + Hexadecanoate (n-C16:0)  (cytoplasm)
   Genes: BN8034_RS06365

26. glycerol-3-phosphate cytidylyltransferase, EC 2.7.7.39
   CTP + Glycerol 3-phosphate + H+ → CDPglycerol + Diphosphate  (cytoplasm)

27. Glycerol-3-Phosphate Dehydrogenase (NAD), EC 1.1.1.94
   Glycerol 3-phosphate + NAD+ ⇌ Dihydroxyacetone phosphate + H+ + NADH  (cytoplasm)
   Genes: BN8034_RS05945

28. glycerol-3-phosphate dehydrogenase (NADP), EC 1.1.1.94
   Glycerol 3-phosphate + NADP+ → Dihydroxyacetone phosphate + H+ + NADPH  (cytoplasm)
   Genes: BN8034_RS05945

29. Phosphatidylglycerol synthase (n-C16:1), EC 2.7.8.5
   CDP-1,2-dihexadec-9-enoylglycerol + Glycerol 3-phosphate → CMP + H+ + Phosphatidylglycerophosphate (dihexadec-9-enoyl, n-C16:1)  (cytoplasm)
   Genes: BN8034_RS05240

30. Phosphatidylglycerol synthase (n-C18:1), EC 2.7.8.5
   CDP-1,2-dioctadec-11-enoylglycerol + Glycerol 3-phosphate → CMP + H+ + Phosphatidylglycerophosphate (dioctadec-11-enoyl, n-C18:1)  (cytoplasm)
   Genes: BN8034_RS05240

31. anteisopentadecanoyl-CDPdiacylglycerolsn-glycerol-3-phosphate 3-phosphatidyltransferase, EC 2.7.8.5
   CDP-1,2-dianteisopentadecanoylglycerol (12-methyl-tetradecanoyl, anteiso-C15) + Glycerol 3-phosphate → CMP + H+ + Phosphatidylglycerophosphate (12-methyl-tetradecanoyl, anteiso-C15)  (cytoplasm)
   Genes: BN8034_RS05240

32. anteisoheptadecanoyl-CDPdiacylglycerolsn-glycerol-3-phosphate 3-phosphatidyltransferase, EC 2.7.8.5
   CDP-1,2-dianteisoheptadecanoylglycerol (14-methyl-hexadecanoyl, anteiso-C17) + Glycerol 3-phosphate → CMP + H+ + Phosphatidylglycerophosphate (14-methyl-hexadecanoyl, anteiso-C17)  (cytoplasm)
   Genes: BN8034_RS05240

33. isotetradecanoyl-CDPdiacylglycerolsn-glycerol-3-phosphate 3-phosphatidyltransferase, EC 2.7.8.5
   CDP-1,2-diisotetradecanoylglycerol (12-methyl-tridecanoyl, iso-C14) + Glycerol 3-phosphate → CMP + H+ + Phosphatidylglycerophosphate (12-methyltridecanoyl, iso-C14)  (cytoplasm)
   Genes: BN8034_RS05240

34. isopentadecanoyl-CDPdiacylglycerolsn-glycerol-3-phosphate 3-phosphatidyltransferase, EC 2.7.8.5
   CDP-1,2-diisopentadecanoylglycerol (13-methyl-tetradecanoyl, iso-C15) + Glycerol 3-phosphate → CMP + H+ + Phosphatidylglycerophosphate (13-methyltetradecanoyl, iso-C15)  (cytoplasm)
   Genes: BN8034_RS05240

35. isohexadecanoyl-CDPdiacylglycerolsn-glycerol-3-phosphate 3-phosphatidyltransferase, EC 2.7.8.5
   CDP-1,2-diisohexadecanoylglycerol (14-methyl-pentadecanoyl, iso-C16) + Glycerol 3-phosphate → CMP + H+ + Phosphatidylglycerophosphate (14-methylpentadecanoyl, iso-C16)  (cytoplasm)
   Genes: BN8034_RS05240

36. isoheptadecanoyl-CDPdiacylglycerolsn-glycerol-3-phosphate 3-phosphatidyltransferase, EC 2.7.8.5
   CDP-1,2-diisoheptadecanoylglycerol (15-methyl-hexadecanoyl, iso-C17) + Glycerol 3-phosphate → CMP + H+ + Phosphatidylglycerophosphate (15-methyl-hexadecanoyl, iso-C17)  (cytoplasm)
   Genes: BN8034_RS05240

37. Phosphatidylserine syntase (n-C18:0), EC 2.7.8.8
   CDP-1,2-dioctadecanoylglycerol + L-serine → CMP + H+ + phosphatidylserine (dioctadecanoyl, n-C18:0)  (cytoplasm)

38. Phosphatidylserine decarboxylase (n-C18:0), EC 4.1.1.65
   H+ + phosphatidylserine (dioctadecanoyl, n-C18:0) → CO2 + phosphatidylethanolamine (dioctadecanoyl, n-C18:0)  (cytoplasm)

39. anteisopentadecanoyl-1-acylglycerol-3-phosphate O-acyltransferase, EC 2.3.1.51
   1-anteisopentadecanoyl-sn-glycerol 3-phosphate (12-methyl-tetradecanoyl, anteiso-C15) + fa4coa,Anteiso-C15:0 CoA Anteisopentadecanoyl-CoA → CoA + H+ + 1,2-dianteisopentadecanoyl-sn-glycerol 3-phosphate (12-methyl-tetradecanoyl, anteiso-C15)  (cytoplasm)
   Genes: BN8034_RS05025

40. anteisopentadecanoyl-phosphatidate cytidylyltransferase, EC 2.7.7.41
   CTP + H+ + 1,2-dianteisopentadecanoyl-sn-glycerol 3-phosphate (12-methyl-tetradecanoyl, anteiso-C15) → CDP-1,2-dianteisopentadecanoylglycerol (12-methyl-tetradecanoyl, anteiso-C15) + Diphosphate  (cytoplasm)
   Genes: BN8034_RS05340

41. anteisoheptadecanoyl-1-acylglycerol-3-phosphate O-acyltransferase, EC 2.3.1.51
   1-anteisoheptadecanoyl-sn-glycerol 3-phosphate (14-methyl-hexadecanoyl, anteiso-C17) + fa12coa,Anteiso-C17:0 CoA Anteisoheptadecanoyl-CoA → CoA + 1,2-dianteisoheptadecanoyl-sn-glycerol 3-phosphate (14-methyl-hexadecanoyl, anteiso-C17)  (cytoplasm)
   Genes: BN8034_RS05025

42. anteisoheptadecanoyl-phosphatidate cytidylyltransferase, EC 2.7.7.41
   CTP + H+ + 1,2-dianteisoheptadecanoyl-sn-glycerol 3-phosphate (14-methyl-hexadecanoyl, anteiso-C17) → CDP-1,2-dianteisoheptadecanoylglycerol (14-methyl-hexadecanoyl, anteiso-C17) + Diphosphate  (cytoplasm)
   Genes: BN8034_RS05340

43. isotetradecanoyl-1-acylglycerol-3-phosphate O-acyltransferase, EC 2.3.1.51
   1-isotetradecanoyl-sn-glycerol 3-phosphate (12-methyl-tridecanoyl, iso-C14) + fa1coa,Iso-C14:0 CoA Isotetradecanoyl-CoA → CoA + H+ + 1,2-diisotetradecanoyl-sn-glycerol 3-phosphate (12-methyl-tridecanoyl, iso-C14)  (cytoplasm)
   Genes: BN8034_RS05025

44. isotetradecanoyl-phosphatidate cytidylyltransferase, EC 2.7.7.41
   CTP + H+ + 1,2-diisotetradecanoyl-sn-glycerol 3-phosphate (12-methyl-tridecanoyl, iso-C14) → CDP-1,2-diisotetradecanoylglycerol (12-methyl-tridecanoyl, iso-C14) + Diphosphate  (cytoplasm)
   Genes: BN8034_RS05340

45. isopentadecanoyl-1-acylglycerol-3-phosphate O-acyltransferase, EC 2.3.1.51
   1-isopentadecanoyl-sn-glycerol 3-phosphate (13-methyl-tetradecanoyl, iso-C15) + fa3coa,Iso-C15:0 CoA Isopentadecanoyl-CoA → CoA + H+ + 1,2-diisopentadecanoyl-sn-glycerol 3-phosphate (13-methyl-tetradecanoyl, iso-C15)  (cytoplasm)
   Genes: BN8034_RS05025

46. isopentadecanoyl-phosphatidate cytidylyltransferase, EC 2.7.7.41
   CTP + H+ + 1,2-diisopentadecanoyl-sn-glycerol 3-phosphate (13-methyl-tetradecanoyl, iso-C15) → CDP-1,2-diisopentadecanoylglycerol (13-methyl-tetradecanoyl, iso-C15) + Diphosphate  (cytoplasm)
   Genes: BN8034_RS05340

47. isohexadecanoyl-1-acylglycerol-3-phosphate O-acyltransferase, EC 2.3.1.51
   1-isohexadecanoyl-sn-glycerol 3-phosphate (14-methyl-pentadecanoyl, iso-C16) + fa6coa,Iso-C16:0 CoA Isohexadecanoyl-CoA → CoA + H+ + 1,2-diisohexadecanoyl-sn-glycerol 3-phosphate (14-methyl-pentadecanoyl, iso-C16)  (cytoplasm)
   Genes: BN8034_RS05025

48. isohexadecanoyl-phosphatidate cytidylyltransferase, EC 2.7.7.41
   CTP + H+ + 1,2-diisohexadecanoyl-sn-glycerol 3-phosphate (14-methyl-pentadecanoyl, iso-C16) → CDP-1,2-diisohexadecanoylglycerol (14-methyl-pentadecanoyl, iso-C16) + Diphosphate  (cytoplasm)
   Genes: BN8034_RS05340

49. isoheptadecanoyl-1-acylglycerol-3-phosphate O-acyltransferase, EC 2.3.1.51
   1-isoheptadecanoyl-sn-glycerol 3-phosphate (15-methyl-hexadecanoyl, iso-C17) + fa11coa, Iso-C17:0 CoA Isoheptadecanoyl-CoA → CoA + 1,2-diisoheptadecanoyl-sn-glycerol 3-phosphate (15-methyl-hexadecanoyl, iso-C17)  (cytoplasm)
   Genes: BN8034_RS05025

50. isoheptadecanoyl-phosphatidate cytidylyltransferase, EC 2.7.7.41
   CTP + H+ + 1,2-diisoheptadecanoyl-sn-glycerol 3-phosphate (15-methyl-hexadecanoyl, iso-C17) → CDP-1,2-diisoheptadecanoylglycerol (15-methyl-hexadecanoyl, iso-C17) + Diphosphate  (cytoplasm)
   Genes: BN8034_RS05340

51. 1-tetradecanoyl-sn-glycerol 3-phosphate O-acyltransferase (n-C14:0), EC 2.3.1.51
   1-tetradecanoyl-sn-glycerol 3-phosphate + Myristoyl-ACP (n-C14:0ACP) → acyl carrier protein + 1,2-ditetradecanoyl-sn-glycerol 3-phosphate  (cytoplasm)
   Genes: BN8034_RS05025

52. 1-hexadec-7-enoyl-sn-glycerol 3-phosphate O-acyltransferase (n-C16:1), EC 2.3.1.51
   1-hexadec-9-enoyl-sn-glycerol 3-phosphate + cis-hexadec-9-enoyl-[acyl-carrier protein] (n-C16:1) → acyl carrier protein + 1,2-dihexadec-9-enoyl-sn-glycerol 3-phosphate  (cytoplasm)
   Genes: BN8034_RS05025

53. CDP-diacylglycerol synthetase (n-C16:1), EC 2.7.7.41
   CTP + H+ + 1,2-dihexadec-9-enoyl-sn-glycerol 3-phosphate → CDP-1,2-dihexadec-9-enoylglycerol + Diphosphate  (cytoplasm)
   Genes: BN8034_RS05340

54. 1-octadecanoyl-sn-glycerol 3-phosphate O-acyltransferase (n-C18:0), EC 2.3.1.51
   1-octadecanoyl-sn-glycerol 3-phosphate + Octadecanoyl-ACP (n-C18:0ACP) → acyl carrier protein + 1,2-dioctadecanoyl-sn-glycerol 3-phosphate  (cytoplasm)
   Genes: BN8034_RS05025

55. 1-octadec-7-enoyl-sn-glycerol 3-phosphate O-acyltransferase (n-C18:1), EC 2.3.1.51
   1-octadec-11-enoyl-sn-glycerol 3-phosphate + cis-octadec-11-enoyl-[acyl-carrier protein] (n-C18:1) → acyl carrier protein + 1,2-dioctadec-11-enoyl-sn-glycerol 3-phosphate  (cytoplasm)
   Genes: BN8034_RS05025

56. CDP-diacylglycerol synthetase (n-C18:1), EC 2.7.7.41
   CTP + H+ + 1,2-dioctadec-11-enoyl-sn-glycerol 3-phosphate → CDP-1,2-dioctadec-11-enoylglycerol + Diphosphate  (cytoplasm)
   Genes: BN8034_RS05340

57. diacylglycerol kinase (n-C18:0), EC 2.7.1.107
   1,2-Diacyl-sn-glycerol (dioctadecanoyl, n-C18:0) + ATP → ADP + H+ + 1,2-dioctadecanoyl-sn-glycerol 3-phosphate  (cytoplasm)

58. Lysophospholipase L1 (2-acylglycerophosphotidate, n-C14:0), EC 3.1.1.5
   1-tetradecanoyl-sn-glycerol 3-phosphate + H2O → Glycerol 3-phosphate + H+ + tetradecanoate (n-C14:0)  (cytoplasm)
   Genes: BN8034_RS06365

59. Lysophospholipase L1 (2-acylglycerophosphotidate, n-C16:1), EC 3.1.1.5
   1-hexadec-9-enoyl-sn-glycerol 3-phosphate + H2O → Glycerol 3-phosphate + H+ + Hexadecenoate (n-C16:1)  (cytoplasm)
   Genes: BN8034_RS06365

60. Lysophospholipase L1 (2-acylglycerophosphotidate, n-C18:0), EC 3.1.1.5
   1-octadecanoyl-sn-glycerol 3-phosphate + H2O → Glycerol 3-phosphate + H+ + octadecanoate (n-C18:0)  (cytoplasm)
   Genes: BN8034_RS06365

61. Lysophospholipase L1 (2-acylglycerophosphotidate, n-C18:1), EC 3.1.1.5
   1-octadec-11-enoyl-sn-glycerol 3-phosphate + H2O → Glycerol 3-phosphate + H+ + octadecenoate (n-C18:1)  (cytoplasm)
   Genes: BN8034_RS06365

62. Lysophospholipase L1 (2-acylglycerophosphoethanolamine, n-C12:0), EC 3.1.1.5
   1-Acyl-sn-glycero-3-phosphoethanolamine (n-C12:0) + H2O → laurate + sn-Glycero-3-phosphoethanolamine + H+  (cytoplasm)
   Genes: BN8034_RS06365

63. Lysophospholipase L1 (2-acylglycerophosphoethanolamine, n-C14:0), EC 3.1.1.5
   1-Acyl-sn-glycero-3-phosphoethanolamine (n-C14:0) + H2O → sn-Glycero-3-phosphoethanolamine + H+ + tetradecanoate (n-C14:0)  (cytoplasm)
   Genes: BN8034_RS06365

64. Lysophospholipase L1 (2-acylglycerophosphoethanolamine, n-C14:1), EC 3.1.1.5
   1-Acyl-sn-glycero-3-phosphoethanolamine (n-C14:1) + H2O → sn-Glycero-3-phosphoethanolamine + H+ + tetradecenoate (n-C14:1)  (cytoplasm)
   Genes: BN8034_RS06365

65. Lysophospholipase L1 (2-acylglycerophosphoethanolamine, n-C16:0), EC 3.1.1.5
   1-Acyl-sn-glycero-3-phosphoethanolamine (n-C16:0) + H2O → sn-Glycero-3-phosphoethanolamine + H+ + Hexadecanoate (n-C16:0)  (cytoplasm)
   Genes: BN8034_RS06365

66. Lysophospholipase L1 (2-acylglycerophosphoethanolamine, n-C16:1), EC 3.1.1.5
   1-Acyl-sn-glycero-3-phosphoethanolamine (n-C16:1) + H2O → sn-Glycero-3-phosphoethanolamine + H+ + Hexadecenoate (n-C16:1)  (cytoplasm)
   Genes: BN8034_RS06365

67. Lysophospholipase L1 (2-acylglycerophosphoethanolamine, n-C18:0), EC 3.1.1.5
   1-Acyl-sn-glycero-3-phosphoethanolamine (n-C18:0) + H2O → sn-Glycero-3-phosphoethanolamine + H+ + octadecanoate (n-C18:0)  (cytoplasm)
   Genes: BN8034_RS06365

68. Lysophospholipase L1 (2-acylglycerophosphoethanolamine, n-C18:1), EC 3.1.1.5
   1-Acyl-sn-glycero-3-phosphoethanolamine (n-C18:1) + H2O → sn-Glycero-3-phosphoethanolamine + H+ + octadecenoate (n-C18:1)  (cytoplasm)
   Genes: BN8034_RS06365

69. Lysophospholipase L1 (2-acylglycerophosphoglycerol, n-C12:0), EC 3.1.1.5
   1-Acyl-sn-glycero-3-phosphoglycerol (n-C12:0) + H2O → laurate + Glycerophosphoglycerol + H+  (cytoplasm)
   Genes: BN8034_RS06365

70. Lysophospholipase L1 (2-acylglycerophosphoglycerol, n-C14:0), EC 3.1.1.5
   1-Acyl-sn-glycero-3-phosphoglycerol (n-C14:0) + H2O → Glycerophosphoglycerol + H+ + tetradecanoate (n-C14:0)  (cytoplasm)
   Genes: BN8034_RS06365

71. Lysophospholipase L1 (2-acylglycerophosphoglycerol, n-C14:1), EC 3.1.1.5
   1-Acyl-sn-glycero-3-phosphoglycerol (n-C14:1) + H2O → Glycerophosphoglycerol + H+ + tetradecenoate (n-C14:1)  (cytoplasm)
   Genes: BN8034_RS06365

72. Lysophospholipase L1 (2-acylglycerophosphoglycerol, n-C16:0), EC 3.1.1.5
   1-Acyl-sn-glycero-3-phosphoglycerol (n-C16:0) + H2O → Glycerophosphoglycerol + H+ + Hexadecanoate (n-C16:0)  (cytoplasm)
   Genes: BN8034_RS06365

73. Lysophospholipase L1 (2-acylglycerophosphoglycerol, n-C16:1), EC 3.1.1.5
   1-Acyl-sn-glycero-3-phosphoglycerol (n-C16:1) + H2O → Glycerophosphoglycerol + H+ + Hexadecenoate (n-C16:1)  (cytoplasm)
   Genes: BN8034_RS06365

74. Lysophospholipase L1 (2-acylglycerophosphoglycerol, n-C18:0), EC 3.1.1.5
   1-Acyl-sn-glycero-3-phosphoglycerol (n-C18:0) + H2O → Glycerophosphoglycerol + H+ + octadecanoate (n-C18:0)  (cytoplasm)
   Genes: BN8034_RS06365

75. Lysophospholipase L1 (2-acylglycerophosphoglycerol, n-C18:1), EC 3.1.1.5
   1-Acyl-sn-glycero-3-phosphoglycerol (n-C18:1) + H2O → Glycerophosphoglycerol + H+ + octadecenoate (n-C18:1)  (cytoplasm)
   Genes: BN8034_RS06365

76. Lysophospholipase L2 (2-acylglycerophosphotidate, n-C12:0), EC 3.1.1.5
   2-dodecanoyl-sn-glycerol 3-phosphate + H2O → laurate + Glycerol 3-phosphate + 2 H+  (cytoplasm)
   Genes: BN8034_RS06365

77. Lysophospholipase L2 (2-acylglycerophosphotidate, n-C14:0), EC 3.1.1.5
   2-tetradecanoyl-sn-glycerol 3-phosphate + H2O → Glycerol 3-phosphate + 2 H+ + tetradecanoate (n-C14:0)  (cytoplasm)
   Genes: BN8034_RS06365

78. Lysophospholipase L2 (2-acylglycerophosphotidate, n-C14:1), EC 3.1.1.5
   2-tetradec-7-enoyl-sn-glycerol 3-phosphate + H2O → Glycerol 3-phosphate + 2 H+ + tetradecenoate (n-C14:1)  (cytoplasm)
   Genes: BN8034_RS06365

79. Lysophospholipase L2 (2-acylglycerophosphotidate, n-C16:0), EC 3.1.1.5
   2-hexadecanoyl-sn-glycerol 3-phosphate + H2O → Glycerol 3-phosphate + 2 H+ + Hexadecanoate (n-C16:0)  (cytoplasm)
   Genes: BN8034_RS06365

80. Lysophospholipase L2 (2-acylglycerophosphotidate, n-C16:1), EC 3.1.1.5
   2-hexadec-9-enoyl-sn-glycerol 3-phosphate + H2O → Glycerol 3-phosphate + 2 H+ + Hexadecenoate (n-C16:1)  (cytoplasm)
   Genes: BN8034_RS06365

81. Lysophospholipase L2 (2-acylglycerophosphotidate, n-C18:0), EC 3.1.1.5
   2-octadecanoyl-sn-glycerol 3-phosphate + H2O → Glycerol 3-phosphate + 2 H+ + octadecanoate (n-C18:0)  (cytoplasm)
   Genes: BN8034_RS06365

82. Lysophospholipase L2 (2-acylglycerophosphotidate, n-C18:1), EC 3.1.1.5
   2-octadec-11-enoyl-sn-glycerol 3-phosphate + H2O → Glycerol 3-phosphate + 2 H+ + octadecenoate (n-C18:1)  (cytoplasm)
   Genes: BN8034_RS06365

83. Lysophospholipase L2 (2-acylglycerophosphoethanolamine, n-C12:0), EC 3.1.1.5
   2-Acyl-sn-glycero-3-phosphoethanolamine (n-C12:0) + H2O → laurate + sn-Glycero-3-phosphoethanolamine + H+  (cytoplasm)
   Genes: BN8034_RS06365

84. Lysophospholipase L2 (2-acylglycerophosphoethanolamine, n-C14:0), EC 3.1.1.5
   2-Acyl-sn-glycero-3-phosphoethanolamine (n-C14:0) + H2O → sn-Glycero-3-phosphoethanolamine + H+ + tetradecanoate (n-C14:0)  (cytoplasm)
   Genes: BN8034_RS06365

85. Lysophospholipase L2 (2-acylglycerophosphoethanolamine, n-C14:1), EC 3.1.1.5
   2-Acyl-sn-glycero-3-phosphoethanolamine (n-C14:1) + H2O → sn-Glycero-3-phosphoethanolamine + H+ + tetradecenoate (n-C14:1)  (cytoplasm)
   Genes: BN8034_RS06365

86. Lysophospholipase L2 (2-acylglycerophosphoethanolamine, n-C16:0), EC 3.1.1.5
   2-Acyl-sn-glycero-3-phosphoethanolamine (n-C16:0) + H2O → sn-Glycero-3-phosphoethanolamine + H+ + Hexadecanoate (n-C16:0)  (cytoplasm)
   Genes: BN8034_RS06365

87. Lysophospholipase L2 (2-acylglycerophosphoethanolamine, n-C16:1), EC 3.1.1.5
   2-Acyl-sn-glycero-3-phosphoethanolamine (n-C16:1) + H2O → sn-Glycero-3-phosphoethanolamine + H+ + Hexadecenoate (n-C16:1)  (cytoplasm)
   Genes: BN8034_RS06365

88. Lysophospholipase L2 (2-acylglycerophosphoethanolamine, n-C18:0), EC 3.1.1.5
   2-Acyl-sn-glycero-3-phosphoethanolamine (n-C18:0) + H2O → sn-Glycero-3-phosphoethanolamine + H+ + octadecanoate (n-C18:0)  (cytoplasm)
   Genes: BN8034_RS06365

89. Lysophospholipase L2 (2-acylglycerophosphoethanolamine, n-C18:1), EC 3.1.1.5
   2-Acyl-sn-glycero-3-phosphoethanolamine (n-C18:1) + H2O → sn-Glycero-3-phosphoethanolamine + H+ + octadecenoate (n-C18:1)  (cytoplasm)
   Genes: BN8034_RS06365

90. Lysophospholipase L2 (2-acylglycerophosphoglycerol, n-C12:0), EC 3.1.1.5
   2-Acyl-sn-glycero-3-phosphoglycerol (n-C12:0) + H2O → laurate + Glycerophosphoglycerol + H+  (cytoplasm)
   Genes: BN8034_RS06365

91. Lysophospholipase L2 (2-acylglycerophosphoglycerol, n-C14:0), EC 3.1.1.5
   2-Acyl-sn-glycero-3-phosphoglycerol (n-C14:0) + H2O → Glycerophosphoglycerol + H+ + tetradecanoate (n-C14:0)  (cytoplasm)
   Genes: BN8034_RS06365

92. Lysophospholipase L2 (2-acylglycerophosphoglycerol, n-C14:1), EC 3.1.1.5
   2-Acyl-sn-glycero-3-phosphoglycerol (n-C14:1) + H2O → Glycerophosphoglycerol + H+ + tetradecenoate (n-C14:1)  (cytoplasm)
   Genes: BN8034_RS06365

93. Lysophospholipase L2 (2-acylglycerophosphoglycerol, n-C16:0), EC 3.1.1.5
   2-Acyl-sn-glycero-3-phosphoglycerol (n-C16:0) + H2O → Glycerophosphoglycerol + H+ + Hexadecanoate (n-C16:0)  (cytoplasm)
   Genes: BN8034_RS06365

94. Lysophospholipase L2 (2-acylglycerophosphoglycerol, n-C16:1), EC 3.1.1.5
   2-Acyl-sn-glycero-3-phosphoglycerol (n-C16:1) + H2O → Glycerophosphoglycerol + H+ + Hexadecenoate (n-C16:1)  (cytoplasm)
   Genes: BN8034_RS06365

95. Lysophospholipase L2 (2-acylglycerophosphoglycerol, n-C18:0), EC 3.1.1.5
   2-Acyl-sn-glycero-3-phosphoglycerol (n-C18:0) + H2O → Glycerophosphoglycerol + H+ + octadecanoate (n-C18:0)  (cytoplasm)
   Genes: BN8034_RS06365

96. Lysophospholipase L2 (2-acylglycerophosphoglycerol, n-C18:1), EC 3.1.1.5
   2-Acyl-sn-glycero-3-phosphoglycerol (n-C18:1) + H2O → Glycerophosphoglycerol + H+ + octadecenoate (n-C18:1)  (cytoplasm)
   Genes: BN8034_RS06365